Organism: Mimulus guttatus
Source: MguttatusCyc enzyme list, placed on PMN pathways by enzyme name (computationally predicted pathway/genome database)

Steps:
1. glycerone phosphate + oleoyl-CoA => 1-oleoyl-2-lyso-glycerone phosphate + coenzyme A (EC 2.3.1.42)
   no enzyme is linked to this step in the database
2. 1-oleoyl-2-lyso-glycerone phosphate + NADPH + H+ => 1-oleoyl-sn-glycerol 3-phosphate + NADP+ (EC 1.1.1.101)
   enzyme: 1-acyl dihydroxyacetone phosphate reductase, encoded by Migut.L00427, Migut.L00093
   follows step 4
3. 1-oleoyl-sn-glycerol 3-phosphate + oleoyl-CoA => bisoleoyl phosphatidate + coenzyme A (EC 2.3.1.51)
   no enzyme is linked to this step in the database
   follows step 4
4. sn-glycerol 3-phosphate + oleoyl-CoA => 1-oleoyl-sn-glycerol 3-phosphate + coenzyme A (EC 2.3.1.15)
   no enzyme is linked to this step in the database
   follows step 5
5. glycerone phosphate + NADH + H+ => sn-glycerol 3-phosphate + NAD+ (EC 1.1.1.8)
   enzyme: glycerol 3-phosphate dehydrogenase, encoded by Migut.B01253, Migut.K01420, Migut.J01726, Migut.F00577
   enzyme: Glycerol-3-phosphate dehydrogenase, encoded by Migut.F01958

Genes (7): Migut.L00427, Migut.L00093, Migut.B01253, Migut.K01420, Migut.J01726, Migut.F01958, Migut.F00577

The pathway described above is: phosphatidate biosynthesis (yeast)

Identifier: PWY-7411
Pathway class: Phospholipid Biosynthesis
Linked pathways: glycerone phosphate -> glycolysis; bisoleoyl phosphatidate -> phospholipid remodeling (phosphatidate) -> diacylglycerol and triacylglycerol biosynthesis -> CDP-diacylglycerol biosynthesis I
Evidence in the reference record: experimental
References: PMID 22910056, 21275641, 9370313, 10617610, 11544256, 1499720, 19150427, 2542283, 9401016, 10049376, 20332534, 16135509, 16267052, 20016004, 8408076, 1767529, 22090344

Summary (from the reference record of this pathway):
Phosphatidate (PA) is a central metabolite for the biosynthesis of triacylglycerols and major phospholipids such as phosphatidylcholine (PC), phosphatidylethanolamine (PE), phosphatidylserine (PS) and phosphatidylinositol (PI), the latter being synthesized through the metabolization of PA via the CDP-diacylglycerol pathway (see CDP-diacylglycerol biosynthesis I) [PMID 20332534]. Phosphatidate is known to be synthesized in yeast [PMID 10049376, 9401016] and mammals [PMID 9370313] by two pathways, one pathway takes the route via sn-glycerol 3-phosphate (G3P) (see phosphatidate biosynthesis II (the glycerol-3-phosphate pathway)) and the other pathway produces phosphatidate through glycerone phosphate (DHAP) (see phosphatidate biosynthesis I (the dihydroxyacetone pathway)). 

The impact of phosphatidate on the regulation of phospholipid biosynthesis has been under investigation for some time. It could be demonstrated that the transcriptional regulation of gene expression in Saccharomyces cerevisiae is subject to the content of phosphatidate in the cell which controls the biochemistry of enzymes active in the synthesis of phospholipids [PMID 21275641]. The formation of diacylglycerol (DAG), a precursor for triacylglycerol (TAG) and phospholipid biosynthesis, is catalyzed both by the triacylglycerol lipase TGL4 [PMID 16135509] and phosphatidate phosphatase PAH1 [PMID 2542283], the former catalyzing the degradation of TAG and the latter forming DAG by dephosphorylation of phosphatidate (PA). Both enzymes are regulated in their activity through a cyclin-dependent kinase (CDK1/CDC28) which phosphorylates both enzymes resulting in the activation of TGL4 and inactivation of PAH1 indicating their control of the flux in the DAG/TAG pathway, the gateway to phospholipids synthesis [PMID 19150427, 22910056]. 

In the G3P pathway glycerone phosphate is reduced to sn-glycerol 3-phosphate which is catalyzed by the NAD-dependent glycerol-3-phosphate dehydrogenase encoded in yeast by GPD1 [PMID 1499720]. Glycerol-3-phosphate is then the substrate for the two enzymes expressing dual glycerol-3-phosphate O-acyltransferase/dihydroxyacetone phosphate acyltransferase activity, i.e. SCT1p and GPT2p [PMID 11544256] which results in the formation of an lyso-phosphatidate. In the DHAP branch the latter enzymes also catalyze the esterification of glycerone phosphate with a fatty acid forming a lyso-glycerone phosphate which is subsequently reduced by the 1-acyl dihydroxyacetone phosphate reductase encoded by AYR1 [PMID 10617610] yielding the corresponding lyso-phosphatidate. In the last step of the pathway lyso-phosphatidate undergoes another acylation which forms the key product for phospholipid biosynthesis, i.e. phosphatidate. Because of the central metabolic position of phosphatidate it is not unexpected that many of the lyso-phospholipid acyltransferases accept lyso-phosphatidate, e.g. 1-oleoyl-sn-glycerol 3-phosphate as substrate and re-esterify it to the corresponding phosphatidate molecular species, e.g. bisoleoyl phosphatidate with varying efficiency. Besides the triacylglycerol lipases TGL4p [PMID 16135509, 16267052, 20332534] and TGL5p [PMID 16135509, 20016004] which also demonstrated oleoyl-CoA:lysophosphatidate acyltransferase (LPAT) activity the major LPATs in Saccharomyces cerevisiae are SLC1p [PMID 8408076, 1767529] and LOA1p [PMID 22090344] which have both a dual location at the endoplasmatic reticulum and lipid droplets in the yeast cell.
